Protein modification > targeting peptide maturation
Physcomitrium patens, MapMan bin assignment (MapMan store resource 542)

Identifier: 18.11
Parent bin: Protein modification
Child terms with annotated genes: Protein modification > targeting peptide maturation > endomembrane system (25); Protein modification > targeting peptide maturation > mitochondrion (15); Protein modification > targeting peptide maturation > plastid (14)

Protein modification > targeting peptide maturation > endomembrane system (25):
pp3c4_30740v3.1, pp3c10_14440v3.1, pp3c1_7190v3.1, pp3c3_4970v3.1, pp3c15_3010v3.1, pp3c4_28860v3.1, pp3c24_20710v3.1, pp3c25_11440v3.1, pp3c10_16090v3.1, pp3c12_2120v3.1, pp3c8_24950v3.1, pp3c3_2740v3.1, pp3c9_1280v3.1, pp3c2_31480v3.1, pp3c3_24020v3.1, pp3c10_5780v3.1, pp3c3_24000v3.1, pp3c3_30280v3.1, pp3c14_4280v3.1, pp3c3_460v3.1, pp3c4_12150v3.1, pp3c14_17270v3.1, pp3c15_1670v3.1, pp3c26_4810v3.1, pp3c3_30410v3.1

Protein modification > targeting peptide maturation > mitochondrion (15):
pp3c11_12620v3.1, pp3c12_21820v3.1, pp3c12_9660v3.1, pp3c13_21610v3.1, pp3c16_10250v3.1, pp3c16_17660v3.1, pp3c18_20030v3.1, pp3c19_17580v3.1, pp3c20_19010v3.1, pp3c22_16460v3.1, pp3c24_12610v3.1, pp3c3_11990v3.1, pp3c4_13680v3.1, pp3c5_3160v3.1, pp3c9_26010v3.1

Protein modification > targeting peptide maturation > plastid (14):
pp3c12_26230v3.1, pp3c16_16750v3.1, pp3c16_2100v3.1, pp3c18_14380v3.1, pp3c18_19520v3.1, pp3c19_19130v3.1, pp3c19_5280v3.1, pp3c20_9240v3.1, pp3c21_2290v3.1, pp3c23_14790v3.1, pp3c23_7740v3.1, pp3c5_6160v3.1, pp3c9_3170v3.1, pp3c9_5260v3.1
